1-deoxy-D-xylulose 5-phosphate biosynthesis in Streptomyces paromomycinus

Class: Metabolic intermediate biosynthesis. Proteins placed by automatic annotation (unreviewed entries).

Sub-pathway: 1-deoxy-D-xylulose 5-phosphate from D-glyceraldehyde 3-phosphate and pyruvate
Step 1 of 1: 1-deoxy-D-xylulose-5-phosphate synthase (EC 2.2.1.7). Genes: dxs1 (GKJPGBOP_01061, A0A401VWE3), dxs (GKJPGBOP_01577, A0A401VXY3), dxs2 (GKJPGBOP_01846, A0A401VYM0)
  D-glyceraldehyde 3-phosphate + pyruvate + H(+) = 1-deoxy-D-xylulose 5-phosphate + CO2 [RHEA:12605]
